Fatty Acid Degradation in Erythrobacter citreus LAMA 915
Subsystem of EMBL GEMs Erythrobacter citreus LAMA 915, a genome-scale metabolic model of Erythrobacter citreus LAMA 915. It holds 3 reactions and 6 genes.
The model file names no subsystems; reactions are grouped by the subsystem or pathway that their identifiers have in BiGG, VMH, KEGG or MetaCyc, so a group may be only a fragment of its pathway.

1. Acyl-CoA dehydrogenase (butanoyl-CoA) (ACOAD1), EC 1.3.99.2
   Crotonoyl-CoA + H+ + Nicotinamide adenine dinucleotide - reduced -> Butanoyl-CoA + Nicotinamide adenine dinucleotide  (cytosol)
   Genes: QOZ97_RS00095 [WP_050600117_1] or WP_050600936.1 or WP_083437426.1

2. Acyl-CoA dehydrogenase (hexanoyl-CoA) (ACOAD2), EC 1.3.1.44
   H+ + Trans-Hex-2-enoyl-CoA + Nicotinamide adenine dinucleotide - reduced -> Hexanoyl-CoA (n-C6:0CoA) + Nicotinamide adenine dinucleotide  (cytosol)
   Genes: QOZ97_RS00095 [WP_050600117_1] or WP_050600936.1

3. Fatty acid  CoA ligase  tetradecanoate (FACOAL140)
   ATP + Coenzyme A + Tetradecanoate (n-C14:0) -> AMP + Diphosphate + Tetradecanoyl-CoA (n-C14:0CoA)  (cytosol)
   Genes: WP_050599708.1 or WP_050600110.1 or WP_050601451.1